A KEGG organism pathway
Organism: Pusillimonas sp. T7-7 (Prokaryotes > Bacteria > Betaproteobacteria > Pusillimonas)
Projected from a reference pathway through KEGG orthologs, so not all of it need apply to this organism.
Only part of this genome's gene assignments is listed here.

[Genes]
* PT7_0116: polyphosphate kinase [K00937; EC 2.7.4.1]
* PT7_1887: polyribonucleotide nucleotidyltransferase [K00962; EC 2.7.7.8]
* PT7_0059: poly(A) polymerase [K00970; EC 2.7.7.19]
* PT7_1654: enolase 1/2/3 [K01689; EC 4.2.1.11]
* PT7_1430: transcription termination factor Rho [K03628]
* PT7_2008: ATP-dependent DNA helicase RecQ [K03654; EC 5.6.2.4]
* PT7_1395: host factor-I protein [K03666]
* PT7_1931: molecular chaperone DnaK [K04043]
* PT7_3639: chaperonin GroEL [K04077; EC 5.6.1.7]
* PT7_1709: ribonuclease E [K08300; EC 3.1.26.12]
* PT7_3679: putative (di)nucleoside polyphosphate hydrolase [K08311; EC 3.6.1.-]
* PT7_0605: ribonuclease R [K12573; EC 3.1.13.1]

Name of this pathway: RNA degradation - Pusillimonas sp. T7-7
KEGG pathway put03018
Class: Genetic Information Processing > Folding, sorting and degradation

The correct processing, quality control and turnover of cellular RNA molecules are critical to many aspects in the expression of genetic information. In eukaryotes, two major pathways of mRNA decay exist and both pathways are initiated by poly(A) shortening of the mRNA. In the 5' to 3' pathway, this is followed by decapping which then permits the 5' to 3' exonucleolytic degradation of transcripts. In the 3' to 5' pathway, the exosome, a large multisubunit complex, plays a key role. The exosome exists in archaeal cells, too. In bacteria, endoribonuclease E, a key enzyme involved in RNA decay and processing, organizes a protein complex called degradosome. RNase E or R interacts with the phosphate-dependent exoribonuclease polynucleotide phosphorylase, DEAD-box helicases, and additional factors in the RNA-degrading complex.
